# Enzyme classification > EC_3 hydrolases > EC_3.2 glycosylase

Organism: Eucalyptus grandis
Source: MapMan bin assignment (PLAZA 5.0)

Genes assigned to this bin (212):
Eucgr.A01063, Eucgr.A02116, Eucgr.B00914, Eucgr.B01667, Eucgr.B01677, Eucgr.B02365, Eucgr.B03312, Eucgr.B03315, Eucgr.C00383, Eucgr.C00389, Eucgr.C00390, Eucgr.C00398, Eucgr.C01473, Eucgr.C01979, Eucgr.C01980, Eucgr.D00664, Eucgr.F00633, Eucgr.F03494, Eucgr.F04056, Eucgr.H00251, Eucgr.H00895, Eucgr.H01886, Eucgr.J00326, Eucgr.J00497, Eucgr.J00647,
Eucgr.J01632, Eucgr.J02457, Eucgr.J02460, Eucgr.K00923, Eucgr.K01950, Eucgr.K01953, Eucgr.K01954, Eucgr.K01958, Eucgr.K01959, Eucgr.K01961, Eucgr.K02112, Eucgr.L00614, Eucgr.L00615, Eucgr.L00881, Eucgr.L01371, Eucgr.L01376, Eucgr.L01536, Eucgr.L01537, Eucgr.L01551, Eucgr.L01888, Eucgr.L01889, Eucgr.L02033, Eucgr.L02199, Eucgr.L02807, Eucgr.L02927,
Eucgr.L02946, Eucgr.L03153, Eucgr.L03464, Eucgr.L03486, LOC104414178, LOC104414260, LOC104414350, LOC104415271, LOC104415373, LOC104415382, LOC104415555, LOC104416132, LOC104416134, LOC104416280, LOC104416419, LOC104416728, LOC104416730, LOC104417065, LOC104417526, LOC104417881, LOC104418116, LOC104418189, LOC104419100, LOC104419244, LOC104420670,
LOC104420997, LOC104421185, LOC104421214, LOC104421220, LOC104421308, LOC104421386, LOC104421387, LOC104421430, LOC104421431, LOC104421567, LOC104421782, LOC104422077, LOC104422088, LOC104422095, LOC104422363, LOC104422777, LOC104422779, LOC104423169, LOC104423179, LOC104423303, LOC104423453, LOC104423454, LOC104423455, LOC104423456, LOC104423461,
LOC104423698, LOC104423985, LOC104423986, LOC104424616, LOC104424849, LOC104425249, LOC104425475, LOC104425585, LOC104425586, LOC104425590, LOC104425593, LOC104425595, LOC104425696, LOC104426757, LOC104427078, LOC104427119, LOC104427120, LOC104427121, LOC104427122, LOC104427123, LOC104427565, LOC104427566, LOC104427639, LOC104428895, LOC104428896,
LOC104429223, LOC104429337, LOC104430143, LOC104432666, LOC104432675, LOC104432733, LOC104432734, LOC104433813, LOC104433814, LOC104433815, LOC104433816, LOC104434846, LOC104435040, LOC104435685, LOC104435686, LOC104436116, LOC104436117, LOC104436118, LOC104436119, LOC104436121, LOC104436396, LOC104436686, LOC104436866, LOC104436980, LOC104437159,
LOC104437161, LOC104437279, LOC104437287, LOC104437638, LOC104437948, LOC104438204, LOC104438421, LOC104438425, LOC104438471, LOC104438553, LOC104438838, LOC104438840, LOC104438845, LOC104438847, LOC104438848, LOC104438999, LOC104439367, LOC104439470, LOC104439586, LOC104439588, LOC104439870, LOC104439871, LOC104439872, LOC104440785, LOC104441065,
LOC104441177, LOC104441601, LOC104441654, LOC104441721, LOC104442778, LOC104443077, LOC104443415, LOC104443416, LOC104443984, LOC104444085, LOC104444213, LOC104444215, LOC104448750, LOC104449408, LOC104449432, LOC104449452, LOC104449967, LOC104450188, LOC104450259, LOC104450327, LOC104451301, LOC104451303, LOC104452179, LOC104452584, LOC104452637,
LOC104453524, LOC104453907, LOC104454039, LOC104454066, LOC104454456, LOC104454680, LOC104454686, LOC104454695, LOC104456165, LOC104456166, LOC104456167, LOC104456891

Identifier: 50.3.2
Parent bin: Enzyme classification > EC_3 hydrolases
